Pathway: Teichoic acid biosynthesis - Mesorhizobium jarvisii
KEGG pathway mjr00552
Organism: Mesorhizobium jarvisii (Prokaryotes > Bacteria > Alphaproteobacteria > Mesorhizobium)
The steps and any description are KEGG's general ones. This genome's genes are matched to them by orthology.
Class: Metabolism > Glycan biosynthesis and metabolism

Reactions
  di-trans,poly-cis-Undecaprenyl diphosphate => di-trans,poly-cis-Undecaprenyl phosphate. di-trans,poly-cis-Undecaprenyl diphosphate + H2O <=> di-trans,poly-cis-Undecaprenyl phosphate + Orthophosphate (R05627, EC 3.6.1.27). Catalysed by undecaprenyl-diphosphatase: EB229_03870, EB229_24410.
